One subsystem of 2003188.3 (emmamglass/ProbioticsAndWomensHealth), a genome-scale metabolic model of Parolsenella catena: 24 reactions and 33 genes.
The model file names no subsystems; reactions are grouped by the subsystem or pathway that their identifiers have in BiGG, VMH, KEGG or MetaCyc, so a group may be only a fragment of its pathway.
The model names genes by KEGG entries, such as glo:Glov_1605. These are probably homologs, not this organism's own genes.

1. Phosphoglucomutase, EC 5.4.2.2, 5.4.2.5
   Glucose-1-phosphate <=> D-glucose-6-phosphate  (cytosol)
   Genes: glo:Glov_1605 or pcat:Pcatena_12470 or scou:SCORR_v1c07590

2. Glucose-6-Phosphate Isomerase, EC 5.1.3.15, 5.3.1.9
   D-glucose-6-phosphate <=> beta-D-Glucose 6-phosphate  (cytosol)
   Genes: pcat:Pcatena_01200 or pcat:Pcatena_02000

3. Glucokinase, EC 2.7.1.1, 2.7.1.2
   ATP + beta-D-Glucose <=> ADP + H+ + beta-D-Glucose 6-phosphate  (cytosol)
   Genes: pcat:Pcatena_01400 or myl:C3E77_01360

4. Glucose-6-Phosphate Isomerase, EC 5.3.1.9
   beta-D-Glucose 6-phosphate <=> D-fructose-6-phosphate  (cytosol)
   Genes: pcat:Pcatena_01200 or pcat:Pcatena_02000

5. ALCOHOL-DEHYDROG-RXN, EC 1.1.1.1, 1.1.1.71
   Ethanol + NAD <=> NADH + H+ + Acetaldehyde  (cytosol)
   Genes: sgp:SpiGrapes_1472 or pcat:Pcatena_06180 or pcat:Pcatena_13940 or med:MELS_0410

6. Aldehyde Dehydrogenase, Putative (Aldh), EC 1.2.1.3, 1.2.1.5
   H2O + NAD + Acetaldehyde <=> NADH + Acetate + 2 H+  (cytosol)
   Genes: pcat:Pcatena_13950

7. 3-PGK, EC 2.7.2.3
   ATP + 3-Phosphoglycerate <=> 1,3-Bisphospho-D-glycerate + ADP  (cytosol)
   Genes: olo:ADJ70_12180 or dsd:GD606_04755

8. 3-phosphoglyceraldehyde dehydrogenase, EC 1.2.1.12, 1.2.1.59
   NAD + Phosphate + Glyceraldehyde3-phosphate <=> NADH + H+ + 1,3-Bisphospho-D-glycerate  (cytosol)
   Genes: pcat:Pcatena_04070

9. 2-Phospho-D-glycerate 2,3-phosphomutase, EC 5.4.2.1, 5.4.2.11, 5.4.2.12
   3-Phosphoglycerate <=> 2-Phospho-D-glycerate  (cytosol)
   Genes: pcat:Pcatena_03480 or pcat:Pcatena_04100

10. 14-3-2-protein, EC 4.2.1.11
   2-Phospho-D-glycerate <=> H2O + Phosphoenolpyruvate  (cytosol)
   Genes: pcat:Pcatena_04950

11. ATP:oxaloacetate carboxy-lyase (transphosphorylating), EC 4.1.1.49
   ATP + Oxaloacetate <=> ADP + CO2 + Phosphoenolpyruvate  (cytosol)
   Genes: pcat:Pcatena_06990

12. ATP:pyruvate 2-O-phosphotransferase, EC 2.7.1.40
   ADP + Phosphoenolpyruvate + H+ <=> ATP + Pyruvate  (cytosol)
   Genes: pcat:Pcatena_12700

13. pyruvate synthase, EC 1.2.7.-, 1.2.7.1
   CoA + Pyruvate + 2 Oxidizedferredoxin <=> CO2 + Acetyl-CoA + H+ + 2 Reducedferredoxin  (cytosol)
   Genes: pcat:Pcatena_01120

14. (S)-Lactate:NAD+ oxidoreductase, EC 1.1.1.27
   NAD + L-Lactate <=> NADH + Pyruvate + H+  (cytosol)
   Genes: pcat:Pcatena_00310

15. ATP:alpha-D-glucose 6-phosphotransferase, EC 2.7.1.1, 2.7.1.2
   ATP + ALPHA-D-GLUCOSE <=> 6-O-phosphonato-alpha-D-glucopyranose + ADP + H+  (cytosol)
   Genes: pcat:Pcatena_01400 or myl:C3E77_01360

16. Protein-N(pai)-phosphohistidine:sugar N(pai)-phosphotransferase, EC 2.7.1.69
   Protein N-pros-phosphohistidine + ALPHA-D-GLUCOSE <=> Protein histidine + 6-O-phosphonato-alpha-D-glucopyranose  (cytosol)
   Genes: pcat:Pcatena_13330

17. Protein-N(pai)-phosphohistidine:sugar N(pai)-phosphotransferase, EC 2.7.1.69
   Salicin + Protein N-pros-phosphohistidine <=> Salicin-6P + Protein histidine  (cytosol)
   Genes: pcat:Pcatena_13330

18. Protein-N(pai)-phosphohistidine:sugar N(pai)-phosphotransferase, EC 2.7.1.69
   Ursin + Protein N-pros-phosphohistidine <=> Arbutin-6P + Protein histidine  (cytosol)
   Genes: pcat:Pcatena_13330

19. RXN-6182, EC 5.3.1.9
   6-O-phosphonato-alpha-D-glucopyranose <=> 6-O-phosphonato-beta-D-fructofuranose  (cytosol)
   Genes: pcat:Pcatena_01200 or pcat:Pcatena_02000

20. D-fructose 1,6-diphosphatase, EC 3.1.3.11
   1,6-di-O-phosphonato-beta-D-fructofuranose + H2O <=> Phosphate + 6-O-phosphonato-beta-D-fructofuranose  (cytosol)
   Genes: pcat:Pcatena_07050

21. 6-phosphofructokinase, EC 2.7.1.11
   ATP + 6-O-phosphonato-beta-D-fructofuranose <=> ADP + H+ + 1,6-di-O-phosphonato-beta-D-fructofuranose  (cytosol)
   Genes: pcat:Pcatena_02030 or pcat:Pcatena_03820

22. 1,6-Diphosphofructose aldolase, EC 4.1.2.13
   1,6-di-O-phosphonato-beta-D-fructofuranose <=> Glycerone-phosphate + Glyceraldehyde3-phosphate  (cytosol)
   Genes: dov:DSCO28_33870 or pcat:Pcatena_02040 or pcat:Pcatena_10340

23. Triosephosphate Isomerase, EC 5.3.1.1
   Glyceraldehyde3-phosphate <=> Glycerone-phosphate  (cytosol)
   Genes: pcat:Pcatena_02020 or pcat:Pcatena_04090

24. Aldose 1-epimerase, EC 5.1.3.3
   D-Glucose <=> beta-D-Glucose  (cytosol)
   Genes: pcat:Pcatena_02390 or bvo:Pan97_34940

Subsystem: Glycolysis / Gluconeogenesis